L-methionine biosynthesis via de novo pathway in Knoellia aerolata DSM 18566

Class: Amino-acid biosynthesis. Proteins placed by automatic annotation (unreviewed entries).

Sub-pathway: L-homocysteine from O-succinyl-L-homoserine
Step 1 of 1. Genes: metZ (N801_15490, A0A0A0JYG4)
  O-succinyl-L-homoserine + hydrogen sulfide = L-homocysteine + succinate [RHEA:27826]

Sub-pathway: L-homoserine from L-aspartate
Step 1 of 3: aspartate kinase (EC 2.7.2.4). Genes: N801_08685 (A0A0A0JVS0)
  L-aspartate + ATP = 4-phospho-L-aspartate + ADP [RHEA:23776]
Step 2 of 3: aspartate-semialdehyde dehydrogenase (EC 1.2.1.11). Genes: asd (N801_02730, A0A0A0K2Z0)
  L-aspartate 4-semialdehyde + phosphate + NADP(+) = 4-phospho-L-aspartate + NADPH + H(+) [RHEA:24284]
Step 3 of 3: homoserine dehydrogenase (EC 1.1.1.3). Genes: N801_07775 (A0A0A0JV51)
  L-homoserine + NAD(+) = L-aspartate 4-semialdehyde + NADH + H(+) [RHEA:15757]
  L-homoserine + NADP(+) = L-aspartate 4-semialdehyde + NADPH + H(+) [RHEA:15761]

Sub-pathway: L-methionine from L-homocysteine (MetH route)
Step 1 of 1: methionine synthase (EC 2.1.1.13). Genes: metH (N801_11880, A0A0A0JZB8)
  (6S)-5-methyl-5,6,7,8-tetrahydrofolate + L-homocysteine = (6S)-5,6,7,8-tetrahydrofolate + L-methionine [RHEA:11172]

Sub-pathway: O-acetyl-L-homoserine from L-homoserine
Step 1 of 1: homoserine O-acetyltransferase (EC 2.3.1.31). Genes: metXA (N801_04400, A0A0A0JX44)
  L-homoserine + acetyl-CoA = O-acetyl-L-homoserine + CoA [RHEA:13701]
